Protein modification > phosphorylation > TKL protein kinase superfamily > protein kinase (L-lectin)
Asparagus officinalis, MapMan bin assignment (PLAZA 5.0)

Identifier: 18.4.1.19
Parent bin: Protein modification > phosphorylation > TKL protein kinase superfamily

Genes assigned to this bin (8):
evm.TU.AsparagusV1_02.1389.V1.1 evm.TU.AsparagusV1_02.1390.V1.1 evm.TU.AsparagusV1_03.1085.V1.1 evm.TU.AsparagusV1_07.79.V1.1 evm.TU.AsparagusV1_07.3123.V1.1 evm.TU.AsparagusV1_08.2380.V1.1 evm.TU.AsparagusV1_03.1084.V1.1 evm.TU.AsparagusV1_01.555.V1.1
